# Cell wall organisation > cutin and suberin > cuticular lipid formation > acyl-reduction pathway

Organism: Malus domestica
Source: MapMan bin assignment (PLAZA 5.0)

Cell wall organisation > cutin and suberin > cuticular lipid formation > acyl-reduction pathway > fatty acyl CoA reductase (7):
MD03G1141400, MD03G1141600, MD03G1141700, MD03G1141800, MD10G1066600, MD11G1161800, MD11G1171600

Cell wall organisation > cutin and suberin > cuticular lipid formation > acyl-reduction pathway > wax ester synthase and diacylglycerol acyltransferase (1):
MD07G1289400

Identifier: 21.9.1.6
Parent bin: Cell wall organisation > cutin and suberin > cuticular lipid formation
Child terms with annotated genes: Cell wall organisation > cutin and suberin > cuticular lipid formation > acyl-reduction pathway > fatty acyl CoA reductase (7); Cell wall organisation > cutin and suberin > cuticular lipid formation > acyl-reduction pathway > wax ester synthase and diacylglycerol acyltransferase (1)
